# Amino sugar and nucleotide sugar metabolism - Novosphingobium olei
KEGG pathway nol00520
Organism: Novosphingobium olei (Prokaryotes > Bacteria > Alphaproteobacteria > Novosphingobium)
The steps and any description are KEGG's general ones. This genome's genes are matched to them by orthology.
Only part of this genome's gene assignments is listed here.
Class: Metabolism > Glycan biosynthesis and metabolism

UDP-MurNAc biosynthesis, Fru-6P => UDP-MurNAc (module M00995, complete in this genome):
(1) D-Fructose 6-phosphate => D-Glucosamine 6-phosphate. L-Glutamine + D-Fructose 6-phosphate <=> L-Glutamate + D-Glucosamine 6-phosphate (R00768, EC 2.6.1.16). Catalysed by glutamine---fructose-6-phosphate transaminase (isomerizing): glmS (NSDW_21010).
(2) D-Glucosamine 6-phosphate <=> alpha-D-Glucosamine 1-phosphate. alpha-D-Glucosamine 1-phosphate <=> D-Glucosamine 6-phosphate (R02060, EC 5.4.2.10). Catalysed by phosphoglucosamine mutase: glmM (NSDW_02050).
(3) alpha-D-Glucosamine 1-phosphate => N-Acetyl-alpha-D-glucosamine 1-phosphate. Acetyl-CoA + alpha-D-Glucosamine 1-phosphate <=> CoA + N-Acetyl-alpha-D-glucosamine 1-phosphate (R05332, EC 2.3.1.157). Catalysed by bifunctional UDP-N-acetylglucosamine pyrophosphorylase / glucosamine-1-phosphate N-acetyltransferase: glmU (NSDW_21060).
(4) N-Acetyl-alpha-D-glucosamine 1-phosphate => UDP-N-acetyl-alpha-D-glucosamine. UTP + N-Acetyl-alpha-D-glucosamine 1-phosphate <=> Diphosphate + UDP-N-acetyl-alpha-D-glucosamine (R00416, EC 2.7.7.23). Catalysed by bifunctional UDP-N-acetylglucosamine pyrophosphorylase / glucosamine-1-phosphate N-acetyltransferase: glmU.
(5) UDP-N-acetyl-alpha-D-glucosamine => UDP-N-acetyl-3-(1-carboxyvinyl)-D-glucosamine. Phosphoenolpyruvate + UDP-N-acetyl-alpha-D-glucosamine <=> UDP-N-acetyl-3-(1-carboxyvinyl)-D-glucosamine + Orthophosphate (R00660, EC 2.5.1.7). Catalysed by UDP-N-acetylglucosamine 1-carboxyvinyltransferase: murA (NSDW_00780).
(6) UDP-N-acetyl-3-(1-carboxyvinyl)-D-glucosamine => UDP-N-acetylmuramate. UDP-N-acetylmuramate + NAD+ <=> UDP-N-acetyl-3-(1-carboxyvinyl)-D-glucosamine + NADH + H+ (R03191, EC 1.3.1.98). Catalysed by UDP-N-acetylmuramate dehydrogenase: murB (NSDW_27300). Alternatively: UDP-N-acetylmuramate + NADP+ <=> UDP-N-acetyl-3-(1-carboxyvinyl)-D-glucosamine + NADPH + H+ (R03192, EC 1.3.1.98). Catalysed by UDP-N-acetylmuramate dehydrogenase: murB.

Further reactions:
* D-Glucose 1-phosphate <=> UDP-glucose. UTP + D-Glucose 1-phosphate <=> Diphosphate + UDP-glucose (R00289, EC 2.7.7.9). Catalysed by UTP--glucose-1-phosphate uridylyltransferase: galU (NSDW_00770).
* D-Mannose 1-phosphate <=> GDP-mannose. GTP + D-Mannose 1-phosphate <=> Diphosphate + GDP-mannose (R00885, EC 2.7.7.13). Catalysed by mannose-1-phosphate guanylyltransferase: NSDW_29340.
* UDP-glucose <=> UDP-alpha-D-galactose (R00291, EC 5.1.3.2). Catalysed by UDP-glucose 4-epimerase: galE (NSDW_36700).
* UDP-N-acetyl-alpha-D-glucosamine <=> UDP-N-acetyl-D-mannosamine (R00420, EC 5.1.3.14). Catalysed by UDP-N-acetylglucosamine 2-epimerase (non-hydrolysing): wecB (NSDW_29420).
* Chitobiose => N-Acetyl-D-glucosamine. Chitobiose + H2O <=> 2 N-Acetyl-D-glucosamine (R00022, EC 3.2.1.52). Catalysed by beta-N-acetylhexosaminidase: nagZ (NSDW_27710).
* alpha-D-Glucose 6-phosphate <=> beta-D-Fructose 6-phosphate (R02740, EC 5.3.1.9). Catalysed by glucose-6-phosphate isomerase: pgi (NSDW_14870).
* alpha-D-Glucose 6-phosphate <=> D-Fructose 6-phosphate (R13199, EC 5.3.1.9). Catalysed by glucose-6-phosphate isomerase: pgi.
* D-Glucose 1-phosphate <=> ADP-glucose. ATP + D-Glucose 1-phosphate <=> Diphosphate + ADP-glucose (R00948, EC 2.7.7.27). Catalysed by glucose-1-phosphate adenylyltransferase: glgC (NSDW_09030).
* D-Glucose 1-phosphate => dTDP-glucose. dTTP + D-Glucose 1-phosphate <=> Diphosphate + dTDP-glucose (R02328, EC 2.7.7.24). Catalysed by glucose-1-phosphate thymidylyltransferase: rfbA (NSDW_29470).

Modules complete in this genome:
* UDP-Glc biosynthesis, Glc => UDP-Glc (M00549)
* UDP-GlcNAc biosynthesis, prokaryotes, Fru-6P => UDP-GlcNAc (M00909)
* UDP-MurNAc biosynthesis, Fru-6P => UDP-MurNAc (M00995)
* GDP-Man biosynthesis, Fru-6P => GDP-Man (M01000)
